A KEGG organism pathway
Organism: Ailuropoda melanoleuca (giant panda) (Eukaryotes > Animals > Mammals > Carnivora)
Projected from a reference pathway through KEGG orthologs, so not all of it need apply to this organism.

Reactions:
* Naphthalene => (1S,2R)-Naphthalene 1,2-oxide + (1R,2S)-Naphthalene 1,2-oxide. Naphthalene + NADPH + Oxygen + H+ <=> (1R,2S)-Naphthalene 1,2-oxide + NADP+ + H2O (R07000, EC 1.14.14.1, 1.14.14.-). Catalysed by cytochrome P450 family 1 subfamily A2: 100472774; cytochrome P450 family 2 subfamily E1: CYP2E1 (100472056); cytochrome P450 family 2 subfamily F: 100465345.
* (1R,2S)-Naphthalene 1,2-oxide => (1R)-Hydroxy-(2R)-glutathionyl-1,2-dihydronaphthalene. (1R,2S)-Naphthalene 1,2-oxide + Glutathione <=> (1R)-Hydroxy-(2R)-glutathionyl-1,2-dihydronaphthalene (R07002, EC 2.5.1.18). Catalysed by glutathione S-transferase: GSTP1 (100466250), 100466745, MGST2 (100470076), 100471068, MGST3 (100475941), GSTT2B (100476155), 100476661, GSTO1 (100480556), 100482926, 100483181, 100483428, GSTM3 (100483677), GSTO2 (100464391), 100465262, MGST1 (100465584), 100466491, 100471564, 100480698, 100480947; glutathione S-transferase kappa 1: GSTK1 (100473554).
* (1R,2S)-Naphthalene 1,2-oxide => 1,2-Dihydronaphthalene-1,2-diol. (1R,2S)-Naphthalene 1,2-oxide + H2O <=> 1,2-Dihydronaphthalene-1,2-diol (R07013, EC 3.3.2.9). Catalysed by microsomal epoxide hydrolase: EPHX1 (100477671).
* 1,2-Dihydronaphthalene-1,2-diol => Naphthalene-1,2-diol. 1,2-Dihydronaphthalene-1,2-diol + NADP+ <=> Naphthalene-1,2-diol + NADPH + H+ (R07015, EC 1.3.1.20). Catalysed by dihydrodiol dehydrogenase / D-xylose 1-dehydrogenase (NADP): DHDH (100477136).
* (1S,2R)-Naphthalene 1,2-oxide => (1R)-Glutathionyl-(2R)-hydroxy-1,2-dihydronaphthalene. (1S,2R)-Naphthalene 1,2-oxide + Glutathione <=> (1R)-Glutathionyl-(2R)-hydroxy-1,2-dihydronaphthalene (R07003, EC 2.5.1.18). Catalysed by glutathione S-transferase: GSTP1, 100466745, MGST2, 100471068, MGST3, GSTT2B, 100476661, GSTO1, 100482926, 100483181, 100483428, GSTM3, GSTO2, 100465262, MGST1, 100466491, 100471564, 100480698, 100480947; glutathione S-transferase kappa 1: GSTK1.
* (1S,2R)-Naphthalene 1,2-oxide => (1S)-Hydroxy-(2S)-glutathionyl-1,2-dihydronaphthalene. (1S,2R)-Naphthalene 1,2-oxide + Glutathione <=> (1S)-Hydroxy-(2S)-glutathionyl-1,2-dihydronaphthalene (R07004, EC 2.5.1.18). Catalysed by glutathione S-transferase: GSTP1, 100466745, MGST2, 100471068, MGST3, GSTT2B, 100476661, GSTO1, 100482926, 100483181, 100483428, GSTM3, GSTO2, 100465262, MGST1, 100466491, 100471564, 100480698, 100480947; glutathione S-transferase kappa 1: GSTK1.
* (1S,2R)-Naphthalene 1,2-oxide => 1,2-Dihydronaphthalene-1,2-diol. (1S,2R)-Naphthalene 1,2-oxide + H2O <=> 1,2-Dihydronaphthalene-1,2-diol (R07014, EC 3.3.2.9). Catalysed by microsomal epoxide hydrolase: EPHX1.
* Naphthalene => (1S,2R)-Naphthalene 1,2-oxide + (1R,2S)-Naphthalene 1,2-oxide. Naphthalene + NADPH + Oxygen + H+ <=> (1S,2R)-Naphthalene 1,2-oxide + NADP+ + H2O (R07001, EC 1.14.14.1, 1.14.14.-). Catalysed by cytochrome P450 family 1 subfamily A2: 100472774; cytochrome P450 family 2 subfamily B: 100464347, 100471209; cytochrome P450 family 2 subfamily E1: CYP2E1; cytochrome P450 family 2 subfamily F: 100465345.
* 1-Nitronaphthalene => 1-Nitronaphthalene-5,6-oxide + 1-Nitronaphthalene-7,8-oxide. 1-Nitronaphthalene + NADPH + Oxygen + H+ <=> 1-Nitronaphthalene-7,8-oxide + NADP+ + H2O (R07021, EC 1.14.14.1, 1.14.14.-). Catalysed by cytochrome P450 family 1 subfamily A2: 100472774; cytochrome P450 family 2 subfamily E1: CYP2E1.
* 1-Nitronaphthalene-7,8-oxide => 1-Nitro-7-hydroxy-8-glutathionyl-7,8-dihydronaphthalene. 1-Nitronaphthalene-7,8-oxide + Glutathione <=> 1-Nitro-7-hydroxy-8-glutathionyl-7,8-dihydronaphthalene (R07023, EC 2.5.1.18). Catalysed by glutathione S-transferase: GSTP1, 100466745, MGST2, 100471068, MGST3, GSTT2B, 100476661, GSTO1, 100482926, 100483181, 100483428, GSTM3, GSTO2, 100465262, MGST1, 100466491, 100471564, 100480698, 100480947; glutathione S-transferase kappa 1: GSTK1.
* 1-Nitronaphthalene-7,8-oxide => 1-Nitro-7-glutathionyl-8-hydroxy-7,8-dihydronaphthalene. 1-Nitronaphthalene-7,8-oxide + Glutathione <=> 1-Nitro-7-glutathionyl-8-hydroxy-7,8-dihydronaphthalene (R07024, EC 2.5.1.18). Catalysed by glutathione S-transferase: GSTP1, 100466745, MGST2, 100471068, MGST3, GSTT2B, 100476661, GSTO1, 100482926, 100483181, 100483428, GSTM3, GSTO2, 100465262, MGST1, 100466491, 100471564, 100480698, 100480947; glutathione S-transferase kappa 1: GSTK1.
* 1-Nitronaphthalene-5,6-oxide => 1-Nitro-5-hydroxy-6-glutathionyl-5,6-dihydronaphthalene. 1-Nitronaphthalene-5,6-oxide + Glutathione <=> 1-Nitro-5-hydroxy-6-glutathionyl-5,6-dihydronaphthalene (R07025, EC 2.5.1.18). Catalysed by glutathione S-transferase: GSTP1, 100466745, MGST2, 100471068, MGST3, GSTT2B, 100476661, GSTO1, 100482926, 100483181, 100483428, GSTM3, GSTO2, 100465262, MGST1, 100466491, 100471564, 100480698, 100480947; glutathione S-transferase kappa 1: GSTK1.
* 1-Nitronaphthalene-5,6-oxide => 1-Nitro-5-glutathionyl-6-hydroxy-5,6-dihydronaphthalene. 1-Nitronaphthalene-5,6-oxide + Glutathione <=> 1-Nitro-5-glutathionyl-6-hydroxy-5,6-dihydronaphthalene (R07026, EC 2.5.1.18). Catalysed by glutathione S-transferase: GSTP1, 100466745, MGST2, 100471068, MGST3, GSTT2B, 100476661, GSTO1, 100482926, 100483181, 100483428, GSTM3, GSTO2, 100465262, MGST1, 100466491, 100471564, 100480698, 100480947; glutathione S-transferase kappa 1: GSTK1.
* 1-Nitronaphthalene-5,6-oxide => 1-Nitro-5,6-dihydroxy-dihydronaphthalene. 1-Nitronaphthalene-5,6-oxide + H2O <=> 1-Nitro-5,6-dihydroxy-dihydronaphthalene (R07027, EC 3.3.2.9). Catalysed by microsomal epoxide hydrolase: EPHX1.
* 1-Nitronaphthalene => 1-Nitronaphthalene-5,6-oxide + 1-Nitronaphthalene-7,8-oxide. 1-Nitronaphthalene + NADPH + Oxygen + H+ <=> 1-Nitronaphthalene-5,6-oxide + NADP+ + H2O (R07022, EC 1.14.14.1, 1.14.14.-). Catalysed by cytochrome P450 family 1 subfamily A2: 100472774; cytochrome P450 family 2 subfamily E1: CYP2E1.
* Bromobenzene => Bromobenzene-3,4-oxide. Bromobenzene + NADPH + Oxygen + H+ <=> Bromobenzene-3,4-oxide + NADP+ + H2O (R07066, EC 1.14.14.-). Catalysed by cytochrome P450 family 2 subfamily E1: CYP2E1.
* Bromobenzene-3,4-oxide => 3,4-Dihydro-3-hydroxy-4-S-glutathionyl bromobenzene. Bromobenzene-3,4-oxide + Glutathione <=> 3,4-Dihydro-3-hydroxy-4-S-glutathionyl bromobenzene (R07069, EC 2.5.1.18). Catalysed by glutathione S-transferase: GSTP1, 100466745, MGST2, 100471068, MGST3, GSTT2B, 100476661, GSTO1, 100482926, 100483181, 100483428, GSTM3, GSTO2, 100465262, MGST1, 100466491, 100471564, 100480698, 100480947; glutathione S-transferase kappa 1: GSTK1.
* Bromobenzene-3,4-oxide => Bromobenzene-3,4-dihydrodiol. Bromobenzene-3,4-oxide + H2O <=> Bromobenzene-3,4-dihydrodiol (R07071, EC 3.3.2.9). Catalysed by microsomal epoxide hydrolase: EPHX1.
* 4-Bromophenol => 4-Bromophenol-2,3-epoxide. 4-Bromophenol + NADPH + Oxygen + H+ <=> 4-Bromophenol-2,3-epoxide + NADP+ + H2O (R07075, EC 1.14.14.-). Catalysed by cytochrome P450 family 2 subfamily E1: CYP2E1.
* Bromobenzene => Bromobenzene-2,3-oxide. Bromobenzene + NADPH + Oxygen + H+ <=> Bromobenzene-2,3-oxide + NADP+ + H2O (R07068, EC 1.14.14.-). Catalysed by cytochrome P450 family 2 subfamily E1: CYP2E1.
* Bromobenzene-2,3-oxide => 2,3-Dihydro-2-S-glutathionyl-3-hydroxy bromobenzene. Bromobenzene-2,3-oxide + Glutathione <=> 2,3-Dihydro-2-S-glutathionyl-3-hydroxy bromobenzene (R07070, EC 2.5.1.18). Catalysed by glutathione S-transferase: GSTP1, 100466745, MGST2, 100471068, MGST3, GSTT2B, 100476661, GSTO1, 100482926, 100483181, 100483428, GSTM3, GSTO2, 100465262, MGST1, 100466491, 100471564, 100480698, 100480947; glutathione S-transferase kappa 1: GSTK1.
* Bromobenzene-2,3-oxide => Bromobenzene-2,3-dihydrodiol. Bromobenzene-2,3-oxide + H2O <=> Bromobenzene-2,3-dihydrodiol (R07072, EC 3.3.2.9). Catalysed by microsomal epoxide hydrolase: EPHX1.
* Benzo[a]pyrene => Benzo[a]pyrene-4,5-oxide + Benzo[a]pyrene-9,10-oxide + Benzo[a]pyrene-7,8-oxide. Benzo[a]pyrene + NADPH + Oxygen + H+ <=> Benzo[a]pyrene-9,10-oxide + NADP+ + H2O (R07079, EC 1.14.14.1). Catalysed by cytochrome P450 family 1 subfamily B1: CYP1B1 (100466967).
* Benzo[a]pyrene-7,8-oxide => Benzo[a]pyrene-7,8-dihydrodiol. Benzo[a]pyrene-7,8-oxide + H2O <=> Benzo[a]pyrene-7,8-dihydrodiol (R07082, EC 3.3.2.9). Catalysed by microsomal epoxide hydrolase: EPHX1.
* Benzo[a]pyrene-7,8-dihydrodiol => 7,8-Dihydro-7-hydroxy-8-S-glutathionyl-benzo[a]pyrene. Benzo[a]pyrene-7,8-dihydrodiol + Glutathione <=> 7,8-Dihydro-7-hydroxy-8-S-glutathionyl-benzo[a]pyrene + H2O (R07084, EC 2.5.1.18). Catalysed by glutathione S-transferase: GSTP1, 100466745, MGST2, 100471068, MGST3, GSTT2B, 100476661, GSTO1, 100482926, 100483181, 100483428, GSTM3, GSTO2, 100465262, MGST1, 100466491, 100471564, 100480698, 100480947; glutathione S-transferase kappa 1: GSTK1.
* Benzo[a]pyrene-7,8-dihydrodiol => Benzo[a]pyrene-7,8-dihydrodiol-9,10-oxide. Benzo[a]pyrene-7,8-dihydrodiol + NADPH + Oxygen + H+ <=> Benzo[a]pyrene-7,8-dihydrodiol-9,10-oxide + NADP+ + H2O (R07085, EC 1.14.14.1). Catalysed by cytochrome P450 family 1 subfamily B1: CYP1B1.
* 9-Hydroxybenzo[a]pyrene => 9-Hydroxybenzo[a]pyrene-4,5-oxide. 9-Hydroxybenzo[a]pyrene + NADPH + Oxygen + H+ <=> 9-Hydroxybenzo[a]pyrene-4,5-oxide + NADP+ + H2O (R07087, EC 1.14.14.1). Catalysed by cytochrome P450 family 1 subfamily B1: CYP1B1.
* Benzo[a]pyrene-4,5-oxide => 4,5-Dihydro-4-hydroxy-5-S-glutathionyl-benzo[a]pyrene. Benzo[a]pyrene-4,5-oxide + Glutathione <=> 4,5-Dihydro-4-hydroxy-5-S-glutathionyl-benzo[a]pyrene (R07083, EC 2.5.1.18). Catalysed by glutathione S-transferase: GSTP1, 100466745, MGST2, 100471068, MGST3, GSTT2B, 100476661, GSTO1, 100482926, 100483181, 100483428, GSTM3, GSTO2, 100465262, MGST1, 100466491, 100471564, 100480698, 100480947; glutathione S-transferase kappa 1: GSTK1.
* Benzo[a]pyrene => Benzo[a]pyrene-4,5-oxide + Benzo[a]pyrene-9,10-oxide + Benzo[a]pyrene-7,8-oxide. Benzo[a]pyrene + NADPH + Oxygen + H+ <=> Benzo[a]pyrene-7,8-oxide + NADP+ + H2O (R07080, EC 1.14.14.1). Catalysed by cytochrome P450 family 1 subfamily B1: CYP1B1.
* Benzo[a]pyrene => Benzo[a]pyrene-4,5-oxide + Benzo[a]pyrene-9,10-oxide + Benzo[a]pyrene-7,8-oxide. Benzo[a]pyrene + NADPH + Oxygen + H+ <=> Benzo[a]pyrene-4,5-oxide + NADP+ + H2O (R07081, EC 1.14.14.1). Catalysed by cytochrome P450 family 1 subfamily B1: CYP1B1.
* 1,1-Dichloroethylene => 2,2-Dichloroacetaldehyde. 1,1-Dichloroethylene + NADPH + Oxygen + H+ <=> 2,2-Dichloroacetaldehyde + NADP+ + H2O (R07088, EC 1.14.14.-). Catalysed by cytochrome P450 family 2 subfamily E1: CYP2E1.
* 2,2-Dichloroacetaldehyde => S-(2,2-Dichloro-1-hydroxy)ethyl glutathione. 2,2-Dichloroacetaldehyde + Glutathione <=> S-(2,2-Dichloro-1-hydroxy)ethyl glutathione (R07091, EC 2.5.1.18). Catalysed by glutathione S-transferase: GSTP1, 100466745, MGST2, 100471068, MGST3, GSTT2B, 100476661, GSTO1, 100482926, 100483181, 100483428, GSTM3, GSTO2, 100465262, MGST1, 100466491, 100471564, 100480698, 100480947; glutathione S-transferase kappa 1: GSTK1.
* 1,1-Dichloroethylene => 1,1-Dichloroethylene epoxide. 1,1-Dichloroethylene + NADPH + Oxygen + H+ <=> 1,1-Dichloroethylene epoxide + NADP+ + H2O (R07089, EC 1.14.14.-). Catalysed by cytochrome P450 family 2 subfamily E1: CYP2E1.
* 1,1-Dichloroethylene epoxide => 2-(S-Glutathionyl)acetyl chloride. 1,1-Dichloroethylene epoxide + Glutathione <=> 2-(S-Glutathionyl)acetyl chloride + Hydrochloric acid (R07092, EC 2.5.1.18). Catalysed by glutathione S-transferase: GSTP1, 100466745, MGST2, 100471068, MGST3, GSTT2B, 100476661, GSTO1, 100482926, 100483181, 100483428, GSTM3, GSTO2, 100465262, MGST1, 100466491, 100471564, 100480698, 100480947; glutathione S-transferase kappa 1: GSTK1.
* 2-(S-Glutathionyl)acetyl chloride => 2-(S-Glutathionyl)acetyl glutathione. 2-(S-Glutathionyl)acetyl chloride + Glutathione <=> 2-(S-Glutathionyl)acetyl glutathione + Hydrochloric acid (R07094, EC 2.5.1.18). Catalysed by glutathione S-transferase: GSTP1, 100466745, MGST2, 100471068, MGST3, GSTT2B, 100476661, GSTO1, 100482926, 100483181, 100483428, GSTM3, GSTO2, 100465262, MGST1, 100466491, 100471564, 100480698, 100480947; glutathione S-transferase kappa 1: GSTK1.
* 1,1-Dichloroethylene => Chloroacetyl chloride. 1,1-Dichloroethylene + NADPH + Oxygen + H+ <=> Chloroacetyl chloride + NADP+ + H2O (R07090, EC 1.14.14.-). Catalysed by cytochrome P450 family 2 subfamily E1: CYP2E1.
* Chloroacetyl chloride => S-(2-Chloroacetyl)glutathione. Chloroacetyl chloride + Glutathione <=> S-(2-Chloroacetyl)glutathione + Hydrochloric acid (R07093, EC 2.5.1.18). Catalysed by glutathione S-transferase: GSTP1, 100466745, MGST2, 100471068, MGST3, GSTT2B, 100476661, GSTO1, 100482926, 100483181, 100483428, GSTM3, GSTO2, 100465262, MGST1, 100466491, 100471564, 100480698, 100480947; glutathione S-transferase kappa 1: GSTK1.
* Trichloroethene => TCE epoxide. Trichloroethene + NADPH + Oxygen + H+ <=> TCE epoxide + NADP+ + H2O (R07098, EC 1.14.14.1, 1.14.14.-). Catalysed by cytochrome P450 family 1 subfamily A2: 100472774; cytochrome P450 family 2 subfamily E1: CYP2E1.
* Trichloroethene <=> Chloral. Trichloroethene + NADPH + Oxygen + H+ <=> Chloral + NADP+ + H2O (R07099, EC 1.14.14.1, 1.14.14.-). Catalysed by cytochrome P450 family 1 subfamily A2: 100472774; cytochrome P450 family 2 subfamily E1: CYP2E1.
* Chloral hydrate => Trichloroacetate. Chloral hydrate + NAD+ <=> Trichloroacetate + NADH + H+ (R07104, EC 1.2.1.5). Catalysed by aldehyde dehydrogenase (NAD(P)+): ALDH3B1 (100467748), ALDH1A3 (100467752), ALDH3A1 (100482437), ALDH3B2 (100467493).
* Chloral hydrate => Trichloroethanol. Chloral hydrate + NADH + H+ <=> Trichloroethanol + NAD+ + H2O (R07105, EC 1.1.1.1). Catalysed by S-(hydroxymethyl)glutathione dehydrogenase / alcohol dehydrogenase: ADH5 (100466093); alcohol dehydrogenase 1/7: 100479522; alcohol dehydrogenase 4: ADH4 (100466338).
* Trichloroethanol <=> Trichloroethanol glucuronide. Trichloroethanol + UDP-glucuronate <=> Trichloroethanol glucuronide + UDP (R07106, EC 2.4.1.17). Catalysed by glucuronosyltransferase: 100469290, 100466123, UGT1A6 (100481084), 100464709, 100464961.
* Trichloroethanol => Trichloroacetate. Trichloroethanol + 2 NADPH + 2 Oxygen + 2 H+ <=> Trichloroacetate + 2 NADP+ + 3 H2O (R07107, EC 1.14.14.-). Catalysed by cytochrome P450 family 2 subfamily E1: CYP2E1.
* Trichloroethene => S-(1,2-Dichlorovinyl)glutathione. Trichloroethene + Glutathione <=> S-(1,2-Dichlorovinyl)glutathione + Hydrochloric acid (R07100, EC 2.5.1.18). Catalysed by glutathione S-transferase: GSTP1, 100466745, MGST2, 100471068, MGST3, GSTT2B, 100476661, GSTO1, 100482926, 100483181, 100483428, GSTM3, GSTO2, 100465262, MGST1, 100466491, 100471564, 100480698, 100480947; glutathione S-transferase kappa 1: GSTK1.
* 1,2-Dibromoethane => 2-Bromoacetaldehyde. 1,2-Dibromoethane + NADPH + Oxygen + H+ <=> 2-Bromoacetaldehyde + NADP+ + H2O + Hydrobromic acid (R07112, EC 1.14.14.-). Catalysed by cytochrome P450 family 2 subfamily E1: CYP2E1.
* 2-Bromoacetaldehyde => S-(Formylmethyl)glutathione. 2-Bromoacetaldehyde + Glutathione <=> S-(Formylmethyl)glutathione + Hydrobromic acid (R07116, EC 2.5.1.18). Catalysed by glutathione S-transferase: GSTP1, 100466745, MGST2, 100471068, MGST3, GSTT2B, 100476661, GSTO1, 100482926, 100483181, 100483428, GSTM3, GSTO2, 100465262, MGST1, 100466491, 100471564, 100480698, 100480947; glutathione S-transferase kappa 1: GSTK1.
* 1,2-Dibromoethane => Glutathione episulfonium ion. 1,2-Dibromoethane + Glutathione + H+ <=> Glutathione episulfonium ion + 2 Hydrobromic acid (R07113, EC 2.5.1.18). Catalysed by glutathione S-transferase: GSTP1, 100466745, MGST2, 100471068, MGST3, GSTT2B, 100476661, GSTO1, 100482926, 100483181, 100483428, GSTM3, GSTO2, 100465262, MGST1, 100466491, 100471564, 100480698, 100480947; glutathione S-transferase kappa 1: GSTK1.
* Aflatoxin B1 => Aflatoxin M1. Aflatoxin B1 + Oxygen + NADPH + H+ <=> Aflatoxin M1 + H2O + NADP+ (R09405, EC 1.14.14.1). Catalysed by cytochrome P450 family 1 subfamily A2: 100472774.
* Aflatoxin B1 => Aflatoxin B1-endo-8,9-epoxide. Aflatoxin B1 + Oxygen + NADPH + H+ <=> Aflatoxin B1-endo-8,9-epoxide + H2O + NADP+ (R09407, EC 1.14.14.1). Catalysed by cytochrome P450 family 1 subfamily A2: 100472774.
* Aflatoxin B1 => Aflatoxin B1-exo-8,9-epoxide. Aflatoxin B1 + Oxygen + NADPH + H+ <=> Aflatoxin B1-exo-8,9-epoxide + H2O + NADP+ (R09408, EC 1.14.14.1). Catalysed by cytochrome P450 family 1 subfamily A2: 100472774.
* Aflatoxin B1-exo-8,9-epoxide => Aflatoxin B1exo-8,9-epoxide-GSH. Aflatoxin B1-exo-8,9-epoxide + Glutathione <=> Aflatoxin B1exo-8,9-epoxide-GSH (R09409, EC 2.5.1.18). Catalysed by glutathione S-transferase: GSTP1, 100466745, MGST2, 100471068, MGST3, GSTT2B, 100476661, GSTO1, 100482926, 100483181, 100483428, GSTM3, GSTO2, 100465262, MGST1, 100466491, 100471564, 100480698, 100480947; glutathione S-transferase kappa 1: GSTK1.
* Aflatoxin B1-exo-8,9-epoxide => Aflatoxin B1 diol. Aflatoxin B1-exo-8,9-epoxide + H2O <=> Aflatoxin B1 diol (R09410, EC 3.3.2.9). Catalysed by microsomal epoxide hydrolase: EPHX1.
* Aflatoxin B1 dialdehyde <=> 1,2,3,4-Tetrahydro-alpha,7-dihydroxy-beta-(hydroxymethyl)-9-methoxy-3,4-dioxocyclopenta[c][1]benzopyran-6-propanal (R09412). Catalysed by aflatoxin B1 aldehyde reductase: AKR7A2 (100483244).
* 1,2,3,4-Tetrahydro-alpha,7-dihydroxy-beta-(hydroxymethyl)-9-methoxy-3,4-dioxocyclopenta[c][1]benzopyran-6-propanal <=> 6-[2,3-Dihydroxy-1-(hydroxymethyl)propyl]-1,2-dihydro-7-hydroxy-9-methoxy-cyclopenta[c][1]benzopyran-3,4-dione (R09414). Catalysed by aflatoxin B1 aldehyde reductase: AKR7A2.
* Aflatoxin B1 dialdehyde <=> alpha-(1,2-Dihydroxyethyl)-1,2,3,4-tetrahydro-7-hydroxy-9-methoxy-3,4-dioxocyclopenta[c][1]benzopyran-6-acetaldehyde (R09413). Catalysed by aflatoxin B1 aldehyde reductase: AKR7A2.
* alpha-(1,2-Dihydroxyethyl)-1,2,3,4-tetrahydro-7-hydroxy-9-methoxy-3,4-dioxocyclopenta[c][1]benzopyran-6-acetaldehyde <=> 6-[2,3-Dihydroxy-1-(hydroxymethyl)propyl]-1,2-dihydro-7-hydroxy-9-methoxy-cyclopenta[c][1]benzopyran-3,4-dione (R09415). Catalysed by aflatoxin B1 aldehyde reductase: AKR7A2.
* 7,12-Dimethylbenz[a]anthracene => 1a,11b-Dihydro-4,9-dimethylbenz[a]anthra[3,4-b]oxirene. 7,12-Dimethylbenz[a]anthracene + Oxygen + NADPH + H+ <=> 1a,11b-Dihydro-4,9-dimethylbenz[a]anthra[3,4-b]oxirene + H2O + NADP+ (R09416, EC 1.14.14.1). Catalysed by cytochrome P450 family 1 subfamily B1: CYP1B1.
* 1a,11b-Dihydro-4,9-dimethylbenz[a]anthra[3,4-b]oxirene => trans-3,4-Dihydro-3,4-dihydroxy-7,12-dimethylbenz[a]anthracene. 1a,11b-Dihydro-4,9-dimethylbenz[a]anthra[3,4-b]oxirene + H2O <=> trans-3,4-Dihydro-3,4-dihydroxy-7,12-dimethylbenz[a]anthracene (R09417, EC 3.3.2.9). Catalysed by microsomal epoxide hydrolase: EPHX1.
* trans-3,4-Dihydro-3,4-dihydroxy-7,12-dimethylbenz[a]anthracene => (1aalpha,2beta,3alpha,11calpha)-1a,2,3,11c-Tetrahydro-6,11-dimethylbenzo[6,7]phenanthro[3,4-b]oxirene-2,3-diol. trans-3,4-Dihydro-3,4-dihydroxy-7,12-dimethylbenz[a]anthracene + Oxygen + NADPH + H+ <=> (1aalpha,2beta,3alpha,11calpha)-1a,2,3,11c-Tetrahydro-6,11-dimethylbenzo[6,7]phenanthro[3,4-b]oxirene-2,3-diol + H2O + NADP+ (R09418, EC 1.14.14.1). Catalysed by cytochrome P450 family 1 subfamily B1: CYP1B1.
* 4-(N-Nitrosomethylamino)-1-(3-pyridyl)-1-butanone => 4-(Methylnitrosamino)-1-(3-pyridyl)-1-butanol. 4-(N-Nitrosomethylamino)-1-(3-pyridyl)-1-butanone + NADPH + H+ <=> 4-(Methylnitrosamino)-1-(3-pyridyl)-1-butanol + NADP+ (R09420, EC 1.1.1.146, 1.1.1.184). Catalysed by carbonyl reductase 1: 100463727; carbonyl reductase 3: 100482919; corticosteroid 11-beta-dehydrogenase isozyme 1: HSD11B1 (100466840).
* Links 4-(Methylnitrosamino)-1-(3-pyridyl)-1-butanol and 4-(Methylnitrosamino)-1-(3-pyridyl)-1-butanol glucuronide. 4-(Methylnitrosamino)-1-(3-pyridyl)-1-butanol + UDP-glucuronate <=> 4-(Methylnitrosamino)-1-(3-pyridyl)-1-butanol glucuronide + UDP (R09426, EC 2.4.1.17). Catalysed by glucuronosyltransferase: 100469290, 100466123, UGT1A6, 100464709, 100464961.
* Links 4-(Methylnitrosamino)-1-(3-pyridyl)-1-butanol and NNAL-N-glucuronide. 4-(Methylnitrosamino)-1-(3-pyridyl)-1-butanol + UDP-glucuronate <=> NNAL-N-glucuronide + UDP (R09427, EC 2.4.1.17). Catalysed by glucuronosyltransferase: 100469290, 100466123, UGT1A6, 100464709, 100464961.
* 4-(N-Nitrosomethylamino)-1-(3-pyridyl)-1-butanone => 4-[(Hydroxymethyl)nitrosoamino]-1-(3-pyridinyl)-1-butanone. 4-(N-Nitrosomethylamino)-1-(3-pyridyl)-1-butanone + Oxygen + NADPH + H+ <=> 4-[(Hydroxymethyl)nitrosoamino]-1-(3-pyridinyl)-1-butanone + H2O + NADP+ (R09421, EC 1.14.14.-). Catalysed by cytochrome P450 family 2 subfamily E1: CYP2E1.
* 7,12-Dimethylbenz[a]anthracene => 7,12-Dimethylbenz[a]anthracene 5,6-oxide. 7,12-Dimethylbenz[a]anthracene + Oxygen + NADPH + H+ <=> 7,12-Dimethylbenz[a]anthracene 5,6-oxide + H2O + NADP+ (R09442, EC 1.14.14.1). Catalysed by cytochrome P450 family 1 subfamily B1: CYP1B1.
* 7,12-Dimethylbenz[a]anthracene 5,6-oxide => trans-5,6-Dihydro-5,6-dihydroxy-7,12-dimethylbenz[a]anthracene. 7,12-Dimethylbenz[a]anthracene 5,6-oxide + H2O <=> trans-5,6-Dihydro-5,6-dihydroxy-7,12-dimethylbenz[a]anthracene (R09443, EC 3.3.2.9). Catalysed by microsomal epoxide hydrolase: EPHX1.

Other genes on the map:
* 100465091: cytochrome P450 2A13-like [K07411; EC 1.14.14.1]
* 100471407: cytochrome P450 2C41-like [K07413; EC 1.14.14.1]
* 100468534: cytochrome P450 2C23-like [K07413; EC 1.14.14.1]
* CYP2D6 (100472452): cytochrome P450 2D15-like [K07414; EC 1.14.14.1]
* 100472647: cytochrome P450 3A12-like [K07424; EC 1.14.14.1]

The pathway described above: Metabolism of xenobiotics by cytochrome P450 - Ailuropoda melanoleuca (giant panda)
KEGG pathway aml00980
Class: Metabolism > Xenobiotics biodegradation and metabolism
